Organism: Sphingomonas taxi. Proteins placed by automatic annotation (unreviewed entries).

Member: glucosamine-1-phosphate N-acetyltransferase (EC 2.3.1.157); UDP-N-acetylglucosamine diphosphorylase (EC 2.7.7.23). Genes: glmU (MC45_11960, A0A097EHC4)
  alpha-D-glucosamine 1-phosphate + acetyl-CoA = N-acetyl-alpha-D-glucosamine 1-phosphate + CoA + H(+) [RHEA:13725]
  N-acetyl-alpha-D-glucosamine 1-phosphate + UTP + H(+) = UDP-N-acetyl-alpha-D-glucosamine + diphosphate [RHEA:13509]

Pathway: LPS lipid A biosynthesis (bacterial outer membrane biogenesis) in Sphingomonas taxi.
